Organism: Caloramator mitchellensis. Proteins placed by automatic annotation (unreviewed entries).

Sub-pathway: N-formimidoyl-L-glutamate from L-histidine
Step 1 of 3: histidine ammonia-lyase (EC 4.3.1.3). Genes: hutH (ABG79_00803, A0A0R3JV50)
  L-histidine = trans-urocanate + NH4(+) [RHEA:21232]
Step 2 of 3: urocanate hydratase (EC 4.2.1.49). Genes: hutU (ABG79_00369, A0A0R3JVH3)
  4-imidazolone-5-propanoate = trans-urocanate + H2O [RHEA:13101]
Step 3 of 3: imidazolonepropionase (EC 3.5.2.7). Genes: hutI (ABG79_00367, A0A0R3K209)
  4-imidazolone-5-propanoate + H2O = N-formimidoyl-L-glutamate [RHEA:23660]

Not placed at a step:
Other members. Genes: ABG79_00392 (A0A0R3JVI8), ABG79_00368 (A0A0R3K5C9)

Pathway: L-histidine degradation into L-glutamate (amino-acid degradation) in Caloramator mitchellensis.
